# Sphingolipid metabolism - Nocardia sputorum
KEGG pathway nspu00600
Organism: Nocardia sputorum (Prokaryotes > Bacteria > Actinomycetota > Nocardia)
Projected from a reference pathway through KEGG orthologs, so not all of it need apply to this organism.
Class: Metabolism > Lipid metabolism

Reactions:
- 3-Dehydrosphinganine => Sphinganine. Sphinganine + NADP+ <=> 3-Dehydrosphinganine + NADPH + H+ (R02978, EC 1.1.1.102). Catalysed by 3-dehydrosphinganine reductase: IFM12276_55680.
- N-Acylsphingosine => Sphingosine. N-Acylsphingosine + H2O <=> Fatty acid + Sphingosine (R01494, EC 3.5.1.23). Catalysed by neutral ceramidase: IFM12276_03880.
- Dihydroceramide => Sphinganine. Dihydroceramide + H2O <=> Fatty acid + Sphinganine (R06518, EC 3.5.1.23). Catalysed by neutral ceramidase: IFM12276_03880.
- Phytoceramide => Phytosphingosine. Phytoceramide + H2O <=> Fatty acid + Phytosphingosine (R06528, EC 3.5.1.23). Catalysed by neutral ceramidase: IFM12276_03880.
